Vitamin B6 metabolism in Photobacterium phosphoreum
Subsystem of Photobacterium_phosphoreum_S39_bc34_testmultiplegenomes (TheMEMOLab/SalmonMicrobialGenomeAtlas_SMGA), a genome-scale metabolic model of Photobacterium phosphoreum. It holds 12 reactions and 9 genes.
The model file names no subsystems; reactions are grouped by the subsystem or pathway that their identifiers have in BiGG, VMH, KEGG or MetaCyc, so a group may be only a fragment of its pathway.

- H2O + Nicotinamide adenine dinucleotide + D-Erythrose 4-phosphate -> 2 H+ + Nicotinamide adenine dinucleotide - reduced + 4-Phospho-D-erythronate in the cytosol. D erythrose 4 phosphate NAD plus oxidoreductase (EC 1.2.1.72), encoded by Photobacterium_phosphoreum_S39_bc34__testmultiplegenomes.RAST.CDS.2297.
- Nicotinamide adenine dinucleotide + 4-Phospho-D-erythronate <-> H+ + Nicotinamide adenine dinucleotide - reduced + 2-Oxo-3-hydroxy-4-phosphobutanoate in the cytosol. 4 phospho D erythronate NAD plus 2 oxidoreductase (EC 1.1.1.290), encoded by Photobacterium_phosphoreum_S39_bc34__testmultiplegenomes.RAST.CDS.2648.
- 2-Oxoglutarate + O-Phospho-4-hydroxy-L-threonine <-> L-Glutamate + 2-Oxo-3-hydroxy-4-phosphobutanoate in the cytosol. O Phospho 4 hydroxy L threonine 2 oxoglutarate aminotransferase (EC 2.6.1.52), encoded by Photobacterium_phosphoreum_S39_bc34__testmultiplegenomes.RAST.CDS.819.
- ATP + Pyridoxine -> H+ + ADP + Pyridoxine 5'-phosphate in the cytosol. ATP pyridoxine 5 phosphotransferase (EC 2.7.1.-, 2.7.1.35), encoded by Photobacterium_phosphoreum_S39_bc34__testmultiplegenomes.RAST.CDS.3188.
- O2 + Pyridoxine 5'-phosphate -> Hydrogen peroxide + Pyridoxal 5'-phosphate in the cytosol. Pyridoxine 5 phosphate oxygen oxidoreductase (EC 1.4.3.5), encoded by Photobacterium_phosphoreum_S39_bc34__testmultiplegenomes.RAST.CDS.4263.
- H2O + Pyridoxal 5'-phosphate -> Phosphate + Pyridoxal in the cytosol. pyridoxal 5 phosphate phosphohydrolase (EC 3.1.3.74), encoded by Photobacterium_phosphoreum_S39_bc34__testmultiplegenomes.RAST.CDS.1926.
- ATP + Pyridoxal -> H+ + ADP + Pyridoxal 5'-phosphate in the cytosol. ATP pyridoxal 5 phosphotransferase (EC 2.7.1.35), encoded by Photobacterium_phosphoreum_S39_bc34__testmultiplegenomes.RAST.CDS.3188.
- ATP + Pyridoxamine -> H+ + ADP + Pyridoxamine 5'-phosphate in the cytosol. ATP pyridoxal 5 phosphotransferase (EC 2.7.1.35), encoded by Photobacterium_phosphoreum_S39_bc34__testmultiplegenomes.RAST.CDS.3188.
- H2O + O2 + Pyridoxamine 5'-phosphate -> Ammonium + Hydrogen peroxide + Pyridoxal 5'-phosphate in the cytosol. Pyridoxamine 5 phosphate oxygen oxidoreductase deaminating (EC 1.4.3.5), encoded by Photobacterium_phosphoreum_S39_bc34__testmultiplegenomes.RAST.CDS.4263.
- H2O + O-Phospho-4-hydroxy-L-threonine -> Phosphate + 4-Hydroxy-L-threonine in the cytosol. O Phospho 4 hydroxy L threonine phospho lyase adding water (EC 4.2.3.1), encoded by Photobacterium_phosphoreum_S39_bc34__testmultiplegenomes.RAST.CDS.1415.
- Nicotinamide adenine dinucleotide + O-Phospho-4-hydroxy-L-threonine <-> H+ + Nicotinamide adenine dinucleotide - reduced + amopbut_L in the cytosol. NAD dependent threonine 4 phosphate dehydrogenase (EC 1.1.1.262), encoded by Photobacterium_phosphoreum_S39_bc34__testmultiplegenomes.RAST.CDS.1541.
- 1-deoxy-D-xylulose 5-phosphate + 3a2opp -> 2 H2O + H+ + Phosphate + Pyridoxine 5'-phosphate in the cytosol. pyridoxine 5 phosphate synthase (EC 2.6.99.2), encoded by Photobacterium_phosphoreum_S39_bc34__testmultiplegenomes.RAST.CDS.2331.